Organism: Paenibacillus ferrarius. Proteins placed by automatic annotation (unreviewed entries).

Other members. Genes: BC351_11040 (A0A1V4H922)

Pathway: acetoin degradation (ketone degradation) in Paenibacillus ferrarius.
